Protein lipoylation via endogenous pathway in Commensalibacter papalotli (ex Servin-Garciduenas et al. 2014)

Class: Protein modification. Proteins placed by automatic annotation (unreviewed entries).

Sub-pathway: protein N(6)-(lipoyl)lysine from octanoyl-[acyl-carrier-protein]
Step 1 of 2: lipoyl(octanoyl) transferase (EC 2.3.1.181). Genes: lipB (COMX_09752, W7DJM2)
  octanoyl-[ACP] + L-lysyl-[protein] = N(6)-octanoyl-L-lysyl-[protein] + holo-[ACP] + H(+) [RHEA:17665]
Step 2 of 2: lipoyl synthase (EC 2.8.1.8). Genes: lipA (COMX_03495, W7E6N1)
  [[Fe-S] cluster scaffold protein carrying a second [4Fe-4S](2+) cluster] + N(6)-octanoyl-L-lysyl-[protein] + 2 oxidized [2Fe-2S]-[ferredoxin] + 2 S-adenosyl-L-methionine + 4 H(+) = [[Fe-S] cluster scaffold protein] + N(6)-[(R)-dihydrolipoyl]-L-lysyl-[protein] + 4 Fe(3+) + 2 hydrogen sulfide + 2 5'-deoxyadenosine + 2 L-methionine + 2 reduced [2Fe-2S]-[ferredoxin] [RHEA:16585]
